Pathway: Ascorbate and aldarate metabolism - Cheilinus undulatus (humphead wrasse)
KEGG pathway cud00053
Organism: Cheilinus undulatus (humphead wrasse) (Eukaryotes > Animals > Fishes > other Teleostei)
Genes are placed on KEGG's reference pathway by orthology. The organism may not use every step.
Class: Metabolism > Carbohydrate metabolism

Ascorbate biosynthesis, animals, glucose-1P => ascorbate (module M00129, partly present)
1) D-Glucose 1-phosphate => UDP-glucose. UTP + D-Glucose 1-phosphate <=> Diphosphate + UDP-glucose (R00289, EC 2.7.7.9). Catalysed by UTP--glucose-1-phosphate uridylyltransferase: 121508429, ugp2b (121511126).
2) UDP-glucose => UDP-glucuronate. UDP-glucose + H2O + 2 NAD+ <=> UDP-glucuronate + 2 NADH + 2 H+ (R00286, EC 1.1.1.22). Catalysed by UDPglucose 6-dehydrogenase: ugdh (121508416).
3) UDP-glucuronate <=> beta-D-Glucuronoside. UDP-glucuronate + ROH <=> UDP + beta-D-Glucuronoside (R01383, EC 2.4.1.17). Catalysed by glucuronosyltransferase: 121503770, 121504587, ugt5g1 (121504724), 121508039, 121508047, 121508057, 121508065, 121509296, 121509364, 121509365, 121509366, 121509583, 121509729, 121509734, 121509755, 121509977, 121510959, 121514803, 121518411, 121518516, 121518988, 121519715, 121520083, 121520295, 121520323, 121520324, 121522610, 121528286.
4) beta-D-Glucuronoside => D-Glucuronate. H2O + beta-D-Glucuronoside <=> D-Glucuronate + Alcohol (R01478, EC 3.2.1.31). Catalysed by beta-glucuronidase: gusb (121519324); klotho: kl (121518864).
5) D-Glucuronate <=> L-Gulonate. L-Gulonate + NADP+ <=> D-Glucuronate + NADPH + H+ (R01481, EC 1.1.1.2). Catalysed by alcohol dehydrogenase (NADP+): akr1a1a (121509673), akr1a1b (121511690).
6) L-Gulonate <=> L-Gulono-1,4-lactone. L-Gulono-1,4-lactone + H2O <=> L-Gulonate (R02933, EC 3.1.1.17). Catalysed by gluconolactonase: rgn (121506380).
7) L-Gulono-1,4-lactone => Ascorbate. Reaction R03184 then R00647 or R10053. No gene is listed for this step.

UDP-GlcA biosynthesis, myo-inositol => GlcA => UDP-GlcA (module M00994, partly present)
1) myo-Inositol => D-Glucuronate. myo-Inositol + Oxygen <=> D-Glucuronate + H2O (R01184, EC 1.13.99.1). Catalysed by inositol oxygenase: miox (121515280).
2) D-Glucuronate <=> D-Glucuronate 1-phosphate. ATP + D-Glucuronate <=> ADP + D-Glucuronate 1-phosphate (R01476, EC 2.7.1.43). Catalysed by glucuronokinase: 121527263.
3) D-Glucuronate 1-phosphate => UDP-glucuronate. Reaction R01381. No gene is listed for this step.

Further reactions
L-Galactose => L-Galactono-1,4-lactone. L-Galactose + NAD+ <=> L-Galactono-1,4-lactone + NADH + H+ (R07675, EC 1.1.1.122). Catalysed by D-threo-aldose 1-dehydrogenase: hsd17b14 (121529435).
UDP-glucuronate => D-Glucuronate. UDP-glucuronate + H2O <=> UDP + D-Glucuronate (R08615, EC 2.4.1.17). Catalysed by glucuronosyltransferase: 121503770, 121504587, ugt5g1, 121508039, 121508047, 121508057, 121508065, 121509296, 121509364, 121509365, 121509366, 121509583, 121509729, 121509734, 121509755, 121509977, 121510959, 121514803, 121518411, 121518516, 121518988, 121519715, 121520083, 121520295, 121520323, 121520324, 121522610, 121528286.
D-Glucuronolactone <=> D-Glucarate. D-Glucuronolactone + NAD+ + 2 H2O <=> D-Glucarate + NADH + H+ (R02957, EC 1.2.1.3). Catalysed by aldehyde dehydrogenase (NAD+): aldh16a1 (121503448), 121513596, 121518780, 121518974, 121522990, 121527347; aldehyde dehydrogenase family 9 member A1: aldh9a1a.1 (121512793), aldh9a1b (121520033); aldehyde dehydrogenase family 7 member A1: aldh7a1 (121512782).
2,5-Dioxopentanoate <=> 2-Oxoglutarate. 2,5-Dioxopentanoate + NADP+ + H2O <=> 2-Oxoglutarate + NADPH + H+ (R00264, EC 1.2.1.3). Catalysed by aldehyde dehydrogenase (NAD+): aldh16a1, 121513596, 121518780, 121518974, 121522990, 121527347.
